XMP biosynthesis via salvage pathway in Pseudomonas endophytica

Class: Purine metabolism. Proteins placed by automatic annotation (unreviewed entries).

Sub-pathway: XMP from xanthine
Step 1 of 1: xanthine phosphoribosyltransferase (EC 2.4.2.22). Genes: xpt (AQS70_14705, A0A0Q0YTH8)
  XMP + diphosphate = xanthine + 5-phospho-alpha-D-ribose 1-diphosphate [RHEA:10800]
